Lipid IV(A) biosynthesis in Halobacteroides halobius DSM 5150

Class: Glycolipid biosynthesis. Proteins placed by automatic annotation (unreviewed entries).

Sub-pathway: lipid IV(A) from (3R)-3-hydroxytetradecanoyl-[acyl-carrier-protein] and UDP-N-acetyl-alpha-D-glucosamine
Step 1 of 6: acyl-[acyl-carrier-protein]--UDP-N-acetylglucosamine O-acyltransferase (EC 2.3.1.129). Genes: lpxA (Halha_2425, L0KD71)
  a (3R)-hydroxyacyl-[ACP] + UDP-N-acetyl-alpha-D-glucosamine = a UDP-3-O-[(3R)-3-hydroxyacyl]-N-acetyl-alpha-D-glucosamine + holo-[ACP] [RHEA:67812]
Step 2 of 6: UDP-3-O-acyl-N-acetylglucosamine deacetylase (EC 3.5.1.108). Genes: lpxC (Halha_2427, L0KBD4)
  a UDP-3-O-[(3R)-3-hydroxyacyl]-N-acetyl-alpha-D-glucosamine + H2O = a UDP-3-O-[(3R)-3-hydroxyacyl]-alpha-D-glucosamine + acetate [RHEA:67816]
Step 6 of 6: tetraacyldisaccharide 4'-kinase (EC 2.7.1.130). Genes: lpxK (Halha_2420, L0KD66)
  a lipid A disaccharide + ATP = a lipid IVA + ADP + H(+) [RHEA:67840]
